One subsystem of Gut microbiome atlas model msp_1262, a genome-scale metabolic model of unclassified Clostridiales 2 (metagenomic species pangenome msp_1262): 4 reactions.
The model file names no subsystems; reactions are grouped by the subsystem or pathway that their identifiers have in BiGG, VMH, KEGG or MetaCyc, so a group may be only a fragment of its pathway.

1. sn-Glycerol-3-phosphate:NAD+ 2-oxidoreductase, EC 1.1.1.8, 1.1.1.94, 1.1.1.261
   NADH + H+ + Glycerone-phosphate -> NAD + Glycerol-3-phosphate  (cytosol)

2. CDPdiacylglycerol:sn-glycerol-3-phosphate 3-phosphatidyltransferase, EC 2.7.8.5
   Glycerol-3-phosphate + CDP-diacylglycerol -> CMP + Phosphatidylglycerophosphate  (cytosol)

3. CTP:phosphatidate cytidyltransferase, EC 2.7.7.41
   CTP + 1,2-diacyl-sn-glycerol 3-phosphate <-> PPi + CDP-diacylglycerol  (cytosol)

4. rxn06081, EC 2.7.8.-
   CDP-diacylglycerol + Phosphatidylglycerol -> CMP + Cardiolipin  (cytosol)

Subsystem: Glycerophospholipid metabolism